MapMan bin: RNA processing > organelle machinery > RNA modification > C-to-U RNA editing > PPR-type RNA editing factor activities > RNA editing factor (PGN)
Species: Gossypium hirsutum
Database: MapMan bin assignment (PLAZA 5.0)
Identifier: 16.11.3.3.4.64
Parent bin: RNA processing > organelle machinery > RNA modification > C-to-U RNA editing > PPR-type RNA editing factor activities

Genes assigned to this bin (2):
- Gohir.A11G274400
- Gohir.D11G284600
